Salmonella enterica subsp. enterica serovar Enteritidis str. EC20120590
============================================================

Carbohydrate-active enzymes of this genome, by CAZy family (locus or protein name [GenBank protein]).
Taxonomy ID: 1412605
Lineage: cellular organisms; Bacteria; Pseudomonadati; Pseudomonadota; Gammaproteobacteria; Enterobacterales; Enterobacteriaceae; Salmonella; Salmonella enterica; Salmonella enterica subsp. enterica; Salmonella enterica subsp. enterica serovar Enteritidis
Glycoside Hydrolases (GH) in 46 proteins; GlycosylTransferases (GT) in 43 proteins; Carbohydrate Esterases (CE) in 3 proteins; Carbohydrate-Binding Modules (CBM) in 12 proteins

GH1 (2): AV83_16500 [AHT48617.1]; AV83_20625 [AHT49318.1]
GH3 (2): AV83_12205 [AHT47888.1]; AV83_10630 [AHT47617.1]
GH4 (2): AV83_09965 [AHT47504.1]; AV83_23485 [AHT49780.2]
GH8 (1): AV83_19690 [AHT49161.1]
GH13 (4): AV83_08650 [AHT47269.1]; AV83_19985 (MalS) [AHT49211.1]; AV83_24220 [AHT49909.1]; AV83_06065 [AHT46829.1]
GH18+CBM5 (1): AV83_00095 [AHT45823.1]
GH19 (1): AV83_06715 (fragment) [AHT46940.1]
GH19+CBM73 (1): AV83_01365 [AHT46044.1]
GH23 (5): AV83_14475 [AHT48264.1]; AV83_07150 (EmtA) [AHT47013.1]; AV83_15505 [AHT48440.1]; AV83_25015 [AHT50029.1]; AV83_16880 (MltC) [AHT48679.2]
GH23+CBM50+CBM50 (1): AV83_01500 (MltD) [AHT46065.2]
GH24 (2): AV83_19615 (fragment) [AHT49149.1]; AV83_06625 [AHT46927.1]
GH31 (3): AV83_21960 [AHT49532.1]; AV83_20455 [AHT49296.1]; AV83_00230 [AHT45846.1]
GH33 (1): AV83_10380 [AHT47577.1]
GH37 (2): AV83_07165 (TreA) [AHT47016.1]; AV83_19605 (TreF) [AHT49147.1]
GH43 (1): AV83_00880 [AHT45956.1]
GH73 (2): AV83_19975 [AHT49210.1]; AV83_10785 (FlgJ) [AHT47645.1]
GH77 (1): AV83_19130 (MalQ) [AHT49060.1]
GH102 (1): AV83_16140 (MltA) [AHT48555.1]
GH103 (1): AV83_15250 [AHT48392.1]
GH105 (1): AV83_06350 [AHT46876.1]
GH108 (2): AV83_08105 [AHT47171.1]; AV83_00085 [AHT45821.1]
GH127 (1): AV83_20065 [AHT49226.1]
GH186 (2): AV83_10965 (MdoG) [AHT47677.1]; AV83_08295 (MdoD) [AHT47205.1]
GHnc (1): AV83_20745 [AHT49337.1]
GT1 (1): AV83_14910 [AHT48338.1]
GT2 (10): AV83_19700 (BcsA) [AHT49163.1]; AV83_12875 [AHT48000.1]; AV83_11780 [AHT47810.1]; AV83_03005 [AHT46329.1]; AV83_11770 [AHT47808.1]; AV83_11930 [AHT47839.1]; AV83_11910 [AHT47835.1]; AV83_20235 [AHT49256.1]; AV83_10960 [AHT47676.1]; AV83_13440 (short fragment) [AHT48096.1]
GT4 (6): AV83_20270 [AHT49263.1]; AV83_11855 [AHT47824.1]; AV83_11885 [AHT47830.1]; AV83_20295 [AHT49268.1]; AV83_11775 [AHT47809.1]; AV83_20310 [AHT49271.1]
GT5 (1): AV83_19235 (GlgA) [AHT49081.1]
GT8 (2): AV83_20290 [AHT49267.1]; AV83_20285 [AHT49266.1]
GT9 (3): AV83_20315 [AHT49272.1]; AV83_20255 [AHT49260.1]; AV83_20260 [AHT49261.1]
GT19 (1): AV83_01345 (LpxB) [AHT46040.1]
GT20 (1): AV83_06255 [AHT46860.1]
GT26 (1): AV83_21440 [AHT49456.1]
GT28 (1): AV83_00760 (MurG) [AHT45934.1]
GT30 (1): AV83_20320 [AHT49273.1]
GT35 (2): AV83_19135 [AHT49061.1]; AV83_19230 [AHT49080.1]
GT51 (4): AV83_18070 (MtgA) [AHT48881.1]; AV83_19015 (MrcA) [AHT49040.1]; AV83_14260 [AHT48228.1]; AV83_01130 (MrcB) [AHT45999.1]
GT56 (1): AV83_21430 [AHT49454.1]
GT73 (1): AV83_20275 [AHT49264.1]
GT83 (1): AV83_12890 (ArnT) [AHT48003.2]
GT119 (2): AV83_00755 [AHT45933.1]; AV83_03420 [AHT46402.1]
GT120 (1): AV83_21435 [AHT49455.1]
GT121 (1): AV83_20265 [AHT49262.1]
GTnc (2): AV83_11920 [AHT47837.1]; AV83_22760 [AHT49662.1]
CE8 (1): AV83_04200 [AHT46522.1]
CE9 (1): AV83_03675 (NagA) [AHT46438.1]
CE11 (1): AV83_00790 (LpxC) [AHT45940.1]
CBM34+GH13 (1): AV83_02170 [AHT46180.1]
CBM48+GH13 (4): AV83_08645 [AHT47268.1]; AV83_19250 [AHT49084.1]; AV83_19245 [AHT49083.1]; AV83_08655 [AHT47270.1]
CBM50 (4): AV83_15750 (NlpD) [AHT48486.1]; AV83_16425 [AHT48603.1]; AV83_06460 [AHT46897.1]; AV83_15030 [AHT48359.1]